MapMan bin: Cellular respiration > oxidative phosphorylation > cytochrome c oxidase complex > accessory assembly components > membrane insertase component COX18/Oxa1
Species: Capsicum annuum
Database: MapMan bin assignment (PLAZA 5.0)
Identifier: 2.4.5.2.6
Parent bin: Cellular respiration > oxidative phosphorylation > cytochrome c oxidase complex > accessory assembly components

Genes assigned to this bin (2):
- CAN.G532.120
- CAN.G792.39
